FAD biosynthesis in Nocardia pseudobrasiliensis

Class: Cofactor biosynthesis. Proteins placed by automatic annotation (unreviewed entries).

Sub-pathway: FAD from FMN
Step 1 of 1: FAD synthase (EC 2.7.7.2); riboflavin kinase (EC 2.7.1.26). Genes: DFR76_107292 (A0A370I6H0)
  FMN + ATP + H(+) = FAD + diphosphate [RHEA:17237]
  riboflavin + ATP = FMN + ADP + H(+) [RHEA:14357]
